A KEGG organism pathway
Organism: Thermodesulfatator indicus (Prokaryotes > Bacteria > Thermodesulfobacteriota > Thermodesulfatator)
The steps and any description are KEGG's general ones. This genome's genes are matched to them by orthology.

Reaction sequence 1:
1. D-Fructose 6-phosphate => D-Glucosamine 6-phosphate. L-Glutamine + D-Fructose 6-phosphate <=> L-Glutamate + D-Glucosamine 6-phosphate (R00768, EC 2.6.1.16). Catalysed by glutamine---fructose-6-phosphate transaminase (isomerizing): Thein_1218.
2. D-Glucosamine 6-phosphate <=> alpha-D-Glucosamine 1-phosphate. alpha-D-Glucosamine 1-phosphate <=> D-Glucosamine 6-phosphate (R02060, EC 5.4.2.10). Catalysed by phosphoglucosamine mutase: Thein_0074.
3. alpha-D-Glucosamine 1-phosphate => N-Acetyl-alpha-D-glucosamine 1-phosphate. Acetyl-CoA + alpha-D-Glucosamine 1-phosphate <=> CoA + N-Acetyl-alpha-D-glucosamine 1-phosphate (R05332, EC 2.3.1.157). Catalysed by bifunctional UDP-N-acetylglucosamine pyrophosphorylase / glucosamine-1-phosphate N-acetyltransferase: Thein_1336, Thein_1096.
4. N-Acetyl-alpha-D-glucosamine 1-phosphate => UDP-N-acetyl-alpha-D-glucosamine. UTP + N-Acetyl-alpha-D-glucosamine 1-phosphate <=> Diphosphate + UDP-N-acetyl-alpha-D-glucosamine (R00416, EC 2.7.7.23). Catalysed by bifunctional UDP-N-acetylglucosamine pyrophosphorylase / glucosamine-1-phosphate N-acetyltransferase: Thein_1336, Thein_1096.
5. UDP-N-acetyl-alpha-D-glucosamine => UDP-N-acetyl-3-(1-carboxyvinyl)-D-glucosamine. Phosphoenolpyruvate + UDP-N-acetyl-alpha-D-glucosamine <=> UDP-N-acetyl-3-(1-carboxyvinyl)-D-glucosamine + Orthophosphate (R00660, EC 2.5.1.7). Catalysed by UDP-N-acetylglucosamine 1-carboxyvinyltransferase: Thein_0588.
6. UDP-N-acetyl-3-(1-carboxyvinyl)-D-glucosamine => UDP-N-acetylmuramate. UDP-N-acetylmuramate + NAD+ <=> UDP-N-acetyl-3-(1-carboxyvinyl)-D-glucosamine + NADH + H+ (R03191, EC 1.3.1.98). Catalysed by UDP-N-acetylmuramate dehydrogenase: Thein_0432. Alternatively: UDP-N-acetylmuramate + NADP+ <=> UDP-N-acetyl-3-(1-carboxyvinyl)-D-glucosamine + NADPH + H+ (R03192, EC 1.3.1.98). Catalysed by UDP-N-acetylmuramate dehydrogenase: Thein_0432.

Reaction sequence 2:
1. alpha-D-Glucose => alpha-D-Glucose 6-phosphate. ATP + alpha-D-Glucose <=> ADP + alpha-D-Glucose 6-phosphate (R01786, EC 2.7.1.2). Catalysed by glucokinase: Thein_0091.
2. alpha-D-Glucose 6-phosphate <=> D-Glucose 1-phosphate. D-Glucose 1-phosphate <=> alpha-D-Glucose 6-phosphate (R00959, EC 5.4.2.2). Catalysed by phosphomannomutase / phosphoglucomutase: Thein_2165.
3. D-Glucose 1-phosphate <=> UDP-glucose. UTP + D-Glucose 1-phosphate <=> Diphosphate + UDP-glucose (R00289, EC 2.7.7.9). Catalysed by UTP--glucose-1-phosphate uridylyltransferase: Thein_2140.

Reaction sequence 3:
1. D-Fructose 6-phosphate <=> D-Mannose 6-phosphate. D-Mannose 6-phosphate <=> D-Fructose 6-phosphate (R00772, EC 5.3.1.8). Catalysed by mannose-1-phosphate guanylyltransferase / mannose-6-phosphate isomerase: Thein_0887.
2. D-Mannose 6-phosphate <=> D-Mannose 1-phosphate (R01818, EC 5.4.2.8). Catalysed by phosphomannomutase / phosphoglucomutase: Thein_2165.
3. D-Mannose 1-phosphate <=> GDP-mannose. GTP + D-Mannose 1-phosphate <=> Diphosphate + GDP-mannose (R00885, EC 2.7.7.13). Catalysed by mannose-1-phosphate guanylyltransferase: Thein_0479; mannose-1-phosphate guanylyltransferase / mannose-6-phosphate isomerase: Thein_0887.

Reaction sequence 4:
1. UDP-glucose => UDP-glucuronate. UDP-glucose + H2O + 2 NAD+ <=> UDP-glucuronate + 2 NADH + 2 H+ (R00286, EC 1.1.1.22). Catalysed by UDPglucose 6-dehydrogenase: Thein_1210.
2. UDP-glucuronate <=> UDP-D-galacturonate (R01385, EC 5.1.3.6). Catalysed by UDP-glucuronate 4-epimerase: Thein_1217.

Further reactions:
* N-Acetylmuramate => N-Acetylmuramic acid alpha-1-phosphate. N-Acetylmuramate + ATP <=> N-Acetylmuramic acid alpha-1-phosphate + ADP (R11024, EC 2.7.1.221). Catalysed by N-acetylmuramate 1-kinase: Thein_0478.
* alpha-D-Galactose 1-phosphate <=> UDP-alpha-D-galactose. UDP-glucose + alpha-D-Galactose 1-phosphate <=> D-Glucose 1-phosphate + UDP-alpha-D-galactose (R00955, EC 2.7.7.12). Catalysed by UDPglucose--hexose-1-phosphate uridylyltransferase: Thein_0013, Thein_0967.
* UDP-glucose <=> UDP-alpha-D-galactose (R00291, EC 5.1.3.2). Catalysed by UDP-glucose 4-epimerase: Thein_1682.
* UDP-N-acetyl-alpha-D-glucosamine <=> UDP-N-acetyl-D-galactosamine (R00418, EC 5.1.3.7). Catalysed by UDP-N-acetylglucosamine/UDP-N-acetyl-alpha-D-glucosaminouronate 4-epimerase: Thein_0015.
* N-Acetyl-D-glucosamine => N-Acetyl-alpha-D-glucosamine 1-phosphate. N-Acetyl-D-glucosamine + ATP <=> N-Acetyl-alpha-D-glucosamine 1-phosphate + ADP (R08968, EC 2.7.1.162, 2.7.1.-). Catalysed by N-acetylmuramate 1-kinase: Thein_0478.
* Chitobiose => N-Acetyl-D-glucosamine. Chitobiose + H2O <=> 2 N-Acetyl-D-glucosamine (R00022, EC 3.2.1.52). Catalysed by beta-N-acetylhexosaminidase: Thein_0259.
* alpha-D-Glucose 6-phosphate <=> beta-D-Fructose 6-phosphate (R02740, EC 5.3.1.9). Catalysed by glucose-6-phosphate isomerase: Thein_0049.
* alpha-D-Glucose 6-phosphate <=> D-Fructose 6-phosphate (R13199, EC 5.3.1.9). Catalysed by glucose-6-phosphate isomerase: Thein_0049.
* D-Glucose 1-phosphate <=> ADP-glucose. ATP + D-Glucose 1-phosphate <=> Diphosphate + ADP-glucose (R00948, EC 2.7.7.27). Catalysed by glucose-1-phosphate adenylyltransferase: Thein_1173, Thein_1098.
* D-Mannose => D-Mannose 6-phosphate. Protein N(pi)-phospho-L-histidine + D-Mannose <=> Protein histidine + D-Mannose 6-phosphate (R02630, EC 2.7.1.191). Catalysed by mannose PTS system EIIA component: Thein_1406.

Other genes on the map:
* Thein_0712: DegT/DnrJ/EryC1/StrS aminotransferase [K13017; EC 2.6.1.98]
* Thein_0445: UDP-N-acetylglucosamine 4,6-dehydratase [K15894; EC 4.2.1.115]
* Thein_0448: pseudaminic acid biosynthesis-associated protein PseG [K15897; EC 3.6.1.57]
* Thein_0449: pseudaminic acid synthase [K15898; EC 2.5.1.97]

This pathway is Amino sugar and nucleotide sugar metabolism - Thermodesulfatator indicus.
KEGG pathway tid00520
Class: Metabolism > Glycan biosynthesis and metabolism

Modules complete in this genome:
* UDP-Glc biosynthesis, Glc => UDP-Glc (M00549)
* UDP-GlcNAc biosynthesis, prokaryotes, Fru-6P => UDP-GlcNAc (M00909)
* UDP-MurNAc biosynthesis, Fru-6P => UDP-MurNAc (M00995)
* UDP-GlcA/GalA biosynthesis, UDP-Glc => UDP-GlcA => UDP-GalA (M00999)
* GDP-Man biosynthesis, Fru-6P => GDP-Man (M01000)
